Urate degradation in Niallia taxi

Class: Purine metabolism. Proteins placed by automatic annotation (unreviewed entries).

Sub-pathway: (S)-allantoin from urate
Step 3 of 3: 2-oxo-4-hydroxy-4-carboxy-5-ureidoimidazoline decarboxylase (EC 4.1.1.97). Genes: uraD (EM808_23665, A0A437K4Y4)
  5-hydroxy-2-oxo-4-ureido-2,5-dihydro-1H-imidazole-5-carboxylate + H(+) = (S)-allantoin + CO2 [RHEA:26301]
